# Sphingolipid metabolism - Streptomyces pactum
KEGG pathway spac00600
Organism: Streptomyces pactum (Prokaryotes > Bacteria > Actinomycetota > Streptomyces)
Genes are placed on KEGG's reference pathway by orthology. The organism may not use every step.
Class: Metabolism > Lipid metabolism

## Reactions
* Digalactosylceramide => Galactosylceramide. Digalactosylceramide + H2O <=> Galactosylceramide + D-Galactose (R04019, EC 3.2.1.22). Catalysed by alpha-galactosidase: B1H29_32855.
* Lactosylceramide => Glucosylceramide. Lactosylceramide + H2O <=> Glucosylceramide + D-Galactose (R03355, EC 3.2.1.23). Catalysed by beta-galactosidase: B1H29_03285, B1H29_06830.
* Gangliotriaosylceramide-II3 sulfate => Lactosylceramide sulfate. Gangliotriaosylceramide-II3 sulfate + H2O <=> Lactosylceramide sulfate + N-Acetyl-D-galactosamine (R12963, EC 3.2.1.52). Catalysed by hexosaminidase: B1H29_02005, B1H29_14155, B1H29_22785, B1H29_23515.
* Globoside => alpha-D-Galactosyl-(1->4)-beta-D-galactosyl-(1->4)-beta-D-glucosyl-(1<->1)-ceramide. alpha-D-Galactosyl-(1->4)-beta-D-galactosyl-(1->4)-beta-D-glucosyl-(1<->1)-ceramide + N-Acetyl-D-galactosamine <=> Globoside + H2O (R04184, EC 3.2.1.52). Catalysed by hexosaminidase: B1H29_02005, B1H29_14155, B1H29_22785, B1H29_23515.
* alpha-D-Galactosyl-(1->4)-beta-D-galactosyl-(1->4)-beta-D-glucosyl-(1<->1)-ceramide => Lactosylceramide. alpha-D-Galactosyl-(1->4)-beta-D-galactosyl-(1->4)-beta-D-glucosyl-(1<->1)-ceramide + H2O <=> D-Galactose + Lactosylceramide (R03618, EC 3.2.1.22). Catalysed by alpha-galactosidase: B1H29_32855.
* N-Acetyl-D-galactosaminyl-(N-acetylneuraminyl)-D-galactosyl-D-glucosylceramide => GM3. N-Acetyl-D-galactosaminyl-(N-acetylneuraminyl)-D-galactosyl-D-glucosylceramide + H2O <=> GM3 + N-Acetyl-D-galactosamine (R04586, EC 3.2.1.52). Catalysed by hexosaminidase: B1H29_02005, B1H29_14155, B1H29_22785, B1H29_23515.
* GA2 => Lactosylceramide. GA2 + H2O <=> Lactosylceramide + N-Acetyl-D-galactosamine (R03492, EC 3.2.1.52). Catalysed by hexosaminidase: B1H29_02005, B1H29_14155, B1H29_22785, B1H29_23515.
